Organism: Paraburkholderia phytofirmans PsJN. Proteins placed by automatic annotation (unreviewed entries).

Sub-pathway: lipid IV(A) from (3R)-3-hydroxytetradecanoyl-[acyl-carrier-protein] and UDP-N-acetyl-alpha-D-glucosamine
Step 4 of 6: UDP-2,3-diacylglucosamine diphosphatase (EC 3.6.1.54). Genes: lpxH (Bphyt_2514, B2SXQ3)
  UDP-2-N,3-O-bis[(3R)-3-hydroxytetradecanoyl]-alpha-D-glucosamine + H2O = 2-N,3-O-bis[(3R)-3-hydroxytetradecanoyl]-alpha-D-glucosaminyl 1-phosphate + UMP + 2 H(+) [RHEA:25213]
Step 6 of 6: tetraacyldisaccharide 4'-kinase (EC 2.7.1.130). Genes: lpxK (Bphyt_3196, B2T6M8)
  a lipid A disaccharide + ATP = a lipid IVA + ADP + H(+) [RHEA:67840]

Pathway: lipid IV(A) biosynthesis (glycolipid biosynthesis) in Paraburkholderia phytofirmans PsJN.
